One subsystem of 10093 (GEMsforTrophicLevels), a genome-scale metabolic model of Mus pahari: 41 reactions and 49 genes.

reaction | equation | compartment | EC | gene rule | PMID
HMR_4239 | 2-oxoadipate + CoA + NAD+ => CO2 + glutaryl-CoA + NADH | mitochondria | 1.2.4.2 | Ogdh [MGP_PahariEiJ_G0016820] and Dld [MGP_PahariEiJ_G0029433] and Dlst [MGP_PahariEiJ_G0029717] | 10676873
Acyl Coenzyme A Dehydrogenase for Glutaryl Coenzyme A, Forming Trans-Delta-2-Glutaryl Coenzyme A | FAD + glutaryl-CoA => FADH2 + Trans-Delta-2-Glutaryl Coenzyme A | mitochondria | - | - | 16573641, 18348873, 16111821
Acyl Coenzyme A Dehydrogenase for Glutaryl Coenzyme A, Forming 3-Hydroxy-Glutaryl Coenzyme A | H2O + Trans-Delta-2-Glutaryl Coenzyme A => 3-Hydroxy-Glutaryl Coenzyme A | mitochondria | - | - | 16573641, 18348873, 16111821
Formation of 3-Hydroxy-Glutarate | H2O + 3-Hydroxy-Glutaryl Coenzyme A => CoA + H+ + 3-Hydroxy-Glutarate | mitochondria | - | - | 16573641, 18348873, 16111821
Formation of Glutaconyl Coenzyme A | FAD + glutaryl-CoA => FADH2 + Glutaconyl Coenzyme A | mitochondria | - | - | 16573641, 18348873, 16111821, 15922108
Formation of Glutaconic Acid | H2O + Glutaconyl Coenzyme A => CoA + H+ + Glutaconate | mitochondria | - | - | 16573641, 18348873, 16111821, 15922108
HMR_4596 | 2-oxoadipate + glutamate <=> AKG + L-2-aminoadipate | cytosol | 2.6.1.39 | Aadat [MGP_PahariEiJ_G0021537] | 8087205
HMR_6982 | AKG + gamma-butyrobetaine + O2 => CO2 + L-carnitine + succinate | cytosol | 1.4.11.1 | Bbox1 [MGP_PahariEiJ_G0025489] | -
HMR_6983 | [protein]-L-lysine + AKG + O2 => CO2 + procollagen-5-hydroxy-L-lysine + succinate | cytosol | 1.14.11.4 | Plod2 [MGP_PahariEiJ_G0015394] or Plod3 [MGP_PahariEiJ_G0024447] or Cercam [MGP_PahariEiJ_G0024830] or Plod1 [MGP_PahariEiJ_G0029134] | -
HMR_6984 | procollagen-5-hydroxy-L-lysine + UDP-galactose => 5-(D-galactosyloxy)-L-lysine-procollagen + H+ + UDP | cytosol | 2.4.1.50 | Colgalt1 [MGP_PahariEiJ_G0021662] or Plod3 [MGP_PahariEiJ_G0024447] or Colgalt2 [MGP_PahariEiJ_G0027935] | -
HMR_6985 | 5-(D-galactosyloxy)-L-lysine-procollagen + UDP-glucose => 1,2-D-glucosyl-5-D-(galactosyloxy)-L-lysine-procollagen + H+ + UDP | cytosol | 2.4.1.66 | Plod3 [MGP_PahariEiJ_G0024447] | -
HMR_4599 | 2-oxoadipate + H+ + lipoamide => CO2 + S-glutaryldihydrolipoamide | mitochondria | 1.2.4.2 | Ogdh [MGP_PahariEiJ_G0016820] or Dhtkd1 [MGP_PahariEiJ_G0019216] or Ogdhl [MGP_PahariEiJ_G0030107] | 10676873
HMR_6415 | CoA + S-glutaryldihydrolipoamide => dihydrolipoamide + glutaryl-CoA | mitochondria | 2.3.1.61 | Dlst [MGP_PahariEiJ_G0029717] | 9620315
HMR_4740 | 1-piperideine-6-carboxylate + H+ + H2O <=> 2-aminoadipate 6-semialdehyde | cytosol | 1.14.17.1 | - | 3443096, 7759508, 9763470
HMR_4737 | 2-aminoadipate 6-semialdehyde + H2O + NAD+ => 2 H+ + L-2-aminoadipate + NADH | cytosol | 1.2.1.31 | Aldh7a1 [MGP_PahariEiJ_G0019018] | 2160277
HMR_6980 | 3-hydroxy-N6,N6,N6-trimethyl-L-lysine + H+ => 4-trimethylammoniobutanal + glycine | cytosol | 2.1.2.1 | Shmt2 [MGP_PahariEiJ_G0031186] | -
HMR_6981 | 4-trimethylammoniobutanal + H2O + NAD+ => gamma-butyrobetaine + 2 H+ + NADH | cytosol | 1.2.1.47 | Aldh9a1 [MGP_PahariEiJ_G0028061] | -
HMR_8017 | H2O + lysine + O2 => 6-amino-2-oxohexanoate + H+ + H2O2 + NH3 | peroxisome | - | - | -
HMR_8018 | 6-amino-2-oxohexanoate => delta1-piperideine-2-carboxylate + H2O | peroxisome | - | - | -
HMR_8019 | delta1-piperideine-2-carboxylate + H+ + NADH => L-pipecolate + NAD+ | peroxisome | - | - | -
HMR_8021 | L-pipecolate + O2 => 1-piperideine-6-carboxylate + H+ + H2O2 | peroxisome | 1.5.3.1, 1.5.3.7 | Pipox [MGP_PahariEiJ_G0017920] | -
HMR_8025 | [protein]-L-lysine + SAM => H+ + histone-N6-methyl-L-lysine + SAH | nucleus | 2.1.1.43 | (Kmt2b [MGP_PahariEiJ_G0012765] and Kmt2c [MGP_PahariEiJ_G0021802]) or (Kmt2d [MGP_PahariEiJ_G0020252] and Kmt2c [MGP_PahariEiJ_G0021802]) or Kmt5b [MGP_PahariEiJ_G0013968] or Kmt2a [MGP_PahariEiJ_G0014998] or Setd2 [MGP_PahariEiJ_G0015601] or Nsd2 [MGP_PahariEiJ_G0016906] or Ezh1 [MGP_PahariEiJ_G0018334] or Suv39h2 [MGP_PahariEiJ_G0019198] or Nsd1 [MGP_PahariEiJ_G0019619] or Ehmt2 [MGP_PahariEiJ_G0020478] or Kmt5c [MGP_PahariEiJ_G0020993] or Nsd3 [MGP_PahariEiJ_G0021395] or Kmt2e [MGP_PahariEiJ_G0021769] or Ezh2 [MGP_PahariEiJ_G0022082] or Setd1b [MGP_PahariEiJ_G0024300] or Kmt5a [MGP_PahariEiJ_G0024330] or Ehmt1 [MGP_PahariEiJ_G0024698] or Setd7 [MGP_PahariEiJ_G0026418] or Ash1l [MGP_PahariEiJ_G0026627] or Setdb2 [MGP_PahariEiJ_G0030385] or Dot1l [MGP_PahariEiJ_G0031013] or Suv39h1 [MGP_PahariEiJ_G0031460] | -
HMR_4241 | H+ + histone-N6-methyl-L-lysine + SAH <=> histone-L-lysine + SAM | nucleus | 2.1.1.43 | (Kmt2b [MGP_PahariEiJ_G0012765] and Kmt2c [MGP_PahariEiJ_G0021802]) or (Kmt2d [MGP_PahariEiJ_G0020252] and Kmt2c [MGP_PahariEiJ_G0021802]) or Kmt5b [MGP_PahariEiJ_G0013968] or Kmt2a [MGP_PahariEiJ_G0014998] or Setd2 [MGP_PahariEiJ_G0015601] or Nsd2 [MGP_PahariEiJ_G0016906] or Ezh1 [MGP_PahariEiJ_G0018334] or Suv39h2 [MGP_PahariEiJ_G0019198] or Nsd1 [MGP_PahariEiJ_G0019619] or Ehmt2 [MGP_PahariEiJ_G0020478] or Kmt5c [MGP_PahariEiJ_G0020993] or Nsd3 [MGP_PahariEiJ_G0021395] or Kmt2e [MGP_PahariEiJ_G0021769] or Ezh2 [MGP_PahariEiJ_G0022082] or Setd1b [MGP_PahariEiJ_G0024300] or Kmt5a [MGP_PahariEiJ_G0024330] or Ehmt1 [MGP_PahariEiJ_G0024698] or Setd7 [MGP_PahariEiJ_G0026418] or Ash1l [MGP_PahariEiJ_G0026627] or Smyd3 [MGP_PahariEiJ_G0028196] or Setdb2 [MGP_PahariEiJ_G0030385] or Dot1l [MGP_PahariEiJ_G0031013] or Suv39h1 [MGP_PahariEiJ_G0031460] | -
HMR_8026 | histone-N6-methyl-L-lysine + SAM => [protein]-N6,N6-dimethyl-L-lysine + H+ + SAH | nucleus | 2.1.1.43 | (Kmt2b [MGP_PahariEiJ_G0012765] and Kmt2c [MGP_PahariEiJ_G0021802]) or (Kmt2d [MGP_PahariEiJ_G0020252] and Kmt2c [MGP_PahariEiJ_G0021802]) or Kmt5b [MGP_PahariEiJ_G0013968] or Kmt2a [MGP_PahariEiJ_G0014998] or Setd2 [MGP_PahariEiJ_G0015601] or Nsd2 [MGP_PahariEiJ_G0016906] or Ezh1 [MGP_PahariEiJ_G0018334] or Suv39h2 [MGP_PahariEiJ_G0019198] or Nsd1 [MGP_PahariEiJ_G0019619] or Ehmt2 [MGP_PahariEiJ_G0020478] or Kmt5c [MGP_PahariEiJ_G0020993] or Nsd3 [MGP_PahariEiJ_G0021395] or Kmt2e [MGP_PahariEiJ_G0021769] or Ezh2 [MGP_PahariEiJ_G0022082] or Setd1b [MGP_PahariEiJ_G0024300] or Kmt5a [MGP_PahariEiJ_G0024330] or Ehmt1 [MGP_PahariEiJ_G0024698] or Setd7 [MGP_PahariEiJ_G0026418] or Ash1l [MGP_PahariEiJ_G0026627] or Setdb2 [MGP_PahariEiJ_G0030385] or Dot1l [MGP_PahariEiJ_G0031013] or Suv39h1 [MGP_PahariEiJ_G0031460] | -
HMR_8027 | [protein]-N6,N6-dimethyl-L-lysine + SAM => [protein]-N6,N6,N6-trimethyl-L-lysine + H+ + SAH | nucleus | 2.1.1.43 | (Kmt2b [MGP_PahariEiJ_G0012765] and Kmt2c [MGP_PahariEiJ_G0021802]) or (Kmt2d [MGP_PahariEiJ_G0020252] and Kmt2c [MGP_PahariEiJ_G0021802]) or Kmt5b [MGP_PahariEiJ_G0013968] or Kmt2a [MGP_PahariEiJ_G0014998] or Setd2 [MGP_PahariEiJ_G0015601] or Nsd2 [MGP_PahariEiJ_G0016906] or Ezh1 [MGP_PahariEiJ_G0018334] or Suv39h2 [MGP_PahariEiJ_G0019198] or Nsd1 [MGP_PahariEiJ_G0019619] or Ehmt2 [MGP_PahariEiJ_G0020478] or Kmt5c [MGP_PahariEiJ_G0020993] or Nsd3 [MGP_PahariEiJ_G0021395] or Kmt2e [MGP_PahariEiJ_G0021769] or Ezh2 [MGP_PahariEiJ_G0022082] or Setd1b [MGP_PahariEiJ_G0024300] or Kmt5a [MGP_PahariEiJ_G0024330] or Ehmt1 [MGP_PahariEiJ_G0024698] or Setd7 [MGP_PahariEiJ_G0026418] or Ash1l [MGP_PahariEiJ_G0026627] or Setdb2 [MGP_PahariEiJ_G0030385] or Dot1l [MGP_PahariEiJ_G0031013] or Suv39h1 [MGP_PahariEiJ_G0031460] | -
HMR_8029 | [protein]-N6,N6,N6-trimethyl-L-lysine + H2O => H+ + N6,N6,N6-trimethyl-L-lysine + [protein] | endoplasmic reticulum | 3.4.21.89, 3.4.-.- | (LOC110313837 [MGP_PahariEiJ_G0031952] or LOC110313880 [MGP_PahariEiJ_G0031953]) and Sec11a [MGP_PahariEiJ_G0013135] and Spcs2 [MGP_PahariEiJ_G0013257] and Sec11c [MGP_PahariEiJ_G0019084] and Spcs1 [MGP_PahariEiJ_G0030078] | -
Glycine Hydroxymethyltransferase, Mitochondrial | H+ + 3-hydroxy-N6,N6,N6-trimethyl-L-lysine => glycine + 4-trimethylammoniobutanal | mitochondria | 2.1.2.1 | Shmt2 [MGP_PahariEiJ_G0031186] | 627563
Hydroxylation of 2-Oxoadipate | 2-oxoadipate + H+ + NADH <=> NAD+ + 2-Hydroxyadipic Acid | cytosol | 1.1.1.172 | - | 21962087
Hydrolysis of Acetyl-Lysine | H2O + Acetyl-L-Lysine <=> acetate + lysine | cytosol | 3.5.1.17 | - | 21962087
HMR_6974 | [protein] + lysine => [protein]-L-lysine + H2O | cytosol | - | - | -
HMR 6975 | [protein]-L-lysine + SAM => [protein]-N6-methyl-L-lysine + H+ + SAH | cytosol | 2.1.1.43 | (Kmt2b [MGP_PahariEiJ_G0012765] and Kmt2c [MGP_PahariEiJ_G0021802]) or (Kmt2d [MGP_PahariEiJ_G0020252] and Kmt2c [MGP_PahariEiJ_G0021802]) or Kmt5b [MGP_PahariEiJ_G0013968] or Kmt2a [MGP_PahariEiJ_G0014998] or Setd2 [MGP_PahariEiJ_G0015601] or Nsd2 [MGP_PahariEiJ_G0016906] or Suv39h2 [MGP_PahariEiJ_G0019198] or Nsd1 [MGP_PahariEiJ_G0019619] or Ehmt2 [MGP_PahariEiJ_G0020478] or Kmt5c [MGP_PahariEiJ_G0020993] or Nsd3 [MGP_PahariEiJ_G0021395] or Kmt2e [MGP_PahariEiJ_G0021769] or Setd1b [MGP_PahariEiJ_G0024300] or Kmt5a [MGP_PahariEiJ_G0024330] or Ehmt1 [MGP_PahariEiJ_G0024698] or Setd7 [MGP_PahariEiJ_G0026418] or Ash1l [MGP_PahariEiJ_G0026627] or Smyd3 [MGP_PahariEiJ_G0028196] or Setdb2 [MGP_PahariEiJ_G0030385] or Dot1l [MGP_PahariEiJ_G0031013] or Suv39h1 [MGP_PahariEiJ_G0031460] | -
S-Adenosyl-L-Methionine:Cytochrome-C-L-Lysine N6-Methyltransferase | [protein]-N6-methyl-L-lysine + SAM => [protein]-N6,N6-dimethyl-L-lysine + H+ + SAH | cytosol | 2.1.1.43 | (Kmt2b [MGP_PahariEiJ_G0012765] and Kmt2c [MGP_PahariEiJ_G0021802]) or (Kmt2d [MGP_PahariEiJ_G0020252] and Kmt2c [MGP_PahariEiJ_G0021802]) or Kmt5b [MGP_PahariEiJ_G0013968] or Kmt2a [MGP_PahariEiJ_G0014998] or Setd2 [MGP_PahariEiJ_G0015601] or Nsd2 [MGP_PahariEiJ_G0016906] or Suv39h2 [MGP_PahariEiJ_G0019198] or Nsd1 [MGP_PahariEiJ_G0019619] or Ehmt2 [MGP_PahariEiJ_G0020478] or Kmt5c [MGP_PahariEiJ_G0020993] or Nsd3 [MGP_PahariEiJ_G0021395] or Kmt2e [MGP_PahariEiJ_G0021769] or Setd1b [MGP_PahariEiJ_G0024300] or Kmt5a [MGP_PahariEiJ_G0024330] or Ehmt1 [MGP_PahariEiJ_G0024698] or Setd7 [MGP_PahariEiJ_G0026418] or Ash1l [MGP_PahariEiJ_G0026627] or Smyd3 [MGP_PahariEiJ_G0028196] or Setdb2 [MGP_PahariEiJ_G0030385] or Dot1l [MGP_PahariEiJ_G0031013] or Suv39h1 [MGP_PahariEiJ_G0031460] | -
S-Adenosyl-L-Methionine:Cytochrome-C-L-Lysine N6-Methyltransferase | [protein]-N6,N6-dimethyl-L-lysine + SAM => [protein]-N6,N6,N6-trimethyl-L-lysine + H+ + SAH | cytosol | 2.1.1.43 | (Kmt2b [MGP_PahariEiJ_G0012765] and Kmt2c [MGP_PahariEiJ_G0021802]) or (Kmt2d [MGP_PahariEiJ_G0020252] and Kmt2c [MGP_PahariEiJ_G0021802]) or Kmt5b [MGP_PahariEiJ_G0013968] or Kmt2a [MGP_PahariEiJ_G0014998] or Setd2 [MGP_PahariEiJ_G0015601] or Nsd2 [MGP_PahariEiJ_G0016906] or Suv39h2 [MGP_PahariEiJ_G0019198] or Nsd1 [MGP_PahariEiJ_G0019619] or Ehmt2 [MGP_PahariEiJ_G0020478] or Kmt5c [MGP_PahariEiJ_G0020993] or Nsd3 [MGP_PahariEiJ_G0021395] or Kmt2e [MGP_PahariEiJ_G0021769] or Setd1b [MGP_PahariEiJ_G0024300] or Kmt5a [MGP_PahariEiJ_G0024330] or Ehmt1 [MGP_PahariEiJ_G0024698] or Setd7 [MGP_PahariEiJ_G0026418] or Ash1l [MGP_PahariEiJ_G0026627] or Smyd3 [MGP_PahariEiJ_G0028196] or Setdb2 [MGP_PahariEiJ_G0030385] or Dot1l [MGP_PahariEiJ_G0031013] or Suv39h1 [MGP_PahariEiJ_G0031460] | -
Signal Peptidase I | [protein]-N6,N6,N6-trimethyl-L-lysine + H2O => [protein] + H+ + N6,N6,N6-trimethyl-L-lysine | cytosol | 3.4.21.89, 3.4.-.- | (LOC110313837 [MGP_PahariEiJ_G0031952] or LOC110313880 [MGP_PahariEiJ_G0031953]) and Sec11a [MGP_PahariEiJ_G0013135] and Spcs2 [MGP_PahariEiJ_G0013257] and Sec11c [MGP_PahariEiJ_G0019084] and Spcs1 [MGP_PahariEiJ_G0030078] | -
Formation of Homocitrulline | carbamoyl-phosphate + lysine <=> H+ + Pi + Homocitrulline | cytosol | 2.1.3.8 | - | 21962087
Acetylation of Lysine | acetyl-CoA + lysine => CoA + H+ + Acetyl-L-Lysine | mitochondria | - | - | 21962087
HMR_4288 | AKG + H+ + lysine + NADPH => H2O + NADP+ + saccharopine | mitochondria | 1.5.1.8 | Aass [MGP_PahariEiJ_G0021890] | -
HMR_4667 | H2O + NAD+ + saccharopine => 2-aminoadipate 6-semialdehyde + glutamate + H+ + NADH | mitochondria | 1.5.1.9 | Aass [MGP_PahariEiJ_G0021890] or Sccpdh [MGP_PahariEiJ_G0028200] | 235294, 4774398
HMR_4739 | 2-aminoadipate 6-semialdehyde + H2O + NAD+ => 2 H+ + L-2-aminoadipate + NADH | mitochondria | 1.2.1.31 | Aldh7a1 [MGP_PahariEiJ_G0019018] | -
HMR_4597 | 2-oxoadipate + glutamate <=> AKG + L-2-aminoadipate | mitochondria | 2.6.1.39 | Aadat [MGP_PahariEiJ_G0021537] | 8087205
HMR_4668 | H2O + NADP+ + saccharopine => 2-aminoadipate 6-semialdehyde + glutamate + H+ + NADPH | mitochondria | 1.5.1.10 | Aass [MGP_PahariEiJ_G0021890] | 2117549

Subsystem: Lysine metabolism